# Terpenoid backbone biosynthesis - Falco peregrinus (peregrine falcon)
KEGG pathway fpg00900
Organism: Falco peregrinus (peregrine falcon) (Eukaryotes > Animals > Birds > Falconiformes)
Projected from a reference pathway through KEGG orthologs, so not all of it need apply to this organism.
Class: Metabolism > Metabolism of terpenoids and polyketides

C5 isoprenoid biosynthesis, mevalonate pathway (module M00095, complete in this genome):
(1) Acetyl-CoA <=> Acetoacetyl-CoA. 2 Acetyl-CoA <=> CoA + Acetoacetyl-CoA (R00238, EC 2.3.1.9). Catalysed by acetyl-CoA C-acetyltransferase: ACAT2 (101921712), ACAT1 (101924867).
(2) Acetoacetyl-CoA + Acetyl-CoA => (S)-3-Hydroxy-3-methylglutaryl-CoA. (S)-3-Hydroxy-3-methylglutaryl-CoA + CoA <=> Acetyl-CoA + H2O + Acetoacetyl-CoA (R01978, EC 2.3.3.10). Catalysed by hydroxymethylglutaryl-CoA synthase: HMGCS1 (101922561), HMGCS2 (101922967).
(3) (S)-3-Hydroxy-3-methylglutaryl-CoA => (R)-Mevalonate. (R)-Mevalonate + CoA + 2 NADP+ <=> (S)-3-Hydroxy-3-methylglutaryl-CoA + 2 NADPH + 2 H+ (R02082, EC 1.1.1.34). Catalysed by hydroxymethylglutaryl-CoA reductase (NADPH): HMGCR (101915600).
(4) (R)-Mevalonate => (R)-5-Phosphomevalonate. ATP + (R)-Mevalonate <=> ADP + (R)-5-Phosphomevalonate (R02245, EC 2.7.1.36). Catalysed by mevalonate kinase: MVK (101924950).
(5) (R)-5-Phosphomevalonate => (R)-5-Diphosphomevalonate. ATP + (R)-5-Phosphomevalonate <=> ADP + (R)-5-Diphosphomevalonate (R03245, EC 2.7.4.2). Catalysed by phosphomevalonate kinase: PMVK (101920330).
(6) (R)-5-Diphosphomevalonate => Isopentenyl diphosphate. ATP + (R)-5-Diphosphomevalonate <=> ADP + Orthophosphate + Isopentenyl diphosphate + CO2 (R01121, EC 4.1.1.33). Catalysed by diphosphomevalonate decarboxylase: MVD (101924675).
(7) Isopentenyl diphosphate <=> Dimethylallyl diphosphate (R01123, EC 5.3.3.2). Catalysed by isopentenyl-diphosphate Delta-isomerase: IDI1 (101910858).

C10-C20 isoprenoid biosynthesis, non-plant eukaryotes (module M00367, complete in this genome):
(1) Dimethylallyl diphosphate + Isopentenyl diphosphate => Geranyl diphosphate. Dimethylallyl diphosphate + Isopentenyl diphosphate <=> Diphosphate + Geranyl diphosphate (R01658, EC 2.5.1.1). Catalysed by farnesyl diphosphate synthase: FDPS (101918908); geranylgeranyl diphosphate synthase, type III: GGPS1 (101911343).
(2) Geranyl diphosphate + Isopentenyl diphosphate => trans,trans-Farnesyl diphosphate. Geranyl diphosphate + Isopentenyl diphosphate <=> Diphosphate + trans,trans-Farnesyl diphosphate (R02003, EC 2.5.1.10). Catalysed by farnesyl diphosphate synthase: FDPS; geranylgeranyl diphosphate synthase, type III: GGPS1.
(3) trans,trans-Farnesyl diphosphate + Isopentenyl diphosphate => Geranylgeranyl diphosphate. trans,trans-Farnesyl diphosphate + Isopentenyl diphosphate <=> Diphosphate + Geranylgeranyl diphosphate (R02061, EC 2.5.1.29). Catalysed by geranylgeranyl diphosphate synthase, type III: GGPS1.

Further reactions:
- trans,trans-Farnesyl diphosphate => ditrans,polycis-Polyprenyl diphosphate. trans,trans-Farnesyl diphosphate + n Isopentenyl diphosphate <=> ditrans,polycis-Polyprenyl diphosphate + n Diphosphate (R05556, EC 2.5.1.87). Catalysed by ditrans,polycis-polyprenyl diphosphate synthase: DHDDS (101919832); dehydrodolichyl diphosphate syntase complex subunit NUS1: NUS1 (101924551).
- trans,trans-Farnesyl diphosphate => all-trans-Decaprenyl diphosphate. trans,trans-Farnesyl diphosphate + 7 Isopentenyl diphosphate <=> all-trans-Decaprenyl diphosphate + 7 Diphosphate (R09249, EC 2.5.1.91). Catalysed by decaprenyl-diphosphate synthase subunit 1: PDSS1 (101918383); decaprenyl-diphosphate synthase subunit 2: PDSS2 (101919329).
- trans,trans-Farnesyl diphosphate => S-Farnesyl protein. trans,trans-Farnesyl diphosphate + Protein-cysteine <=> S-Farnesyl protein + Diphosphate (R09844, EC 2.5.1.58). Catalysed by protein farnesyltransferase subunit beta: FNTB (101920206); protein farnesyltransferase/geranylgeranyltransferase type-1 subunit alpha: FNTA (101913248).
- S-Farnesyl protein => Protein C-terminal S-farnesyl-L-cysteine. S-Farnesyl protein + H2O <=> Protein C-terminal S-farnesyl-L-cysteine + Peptide (R09845, EC 3.4.24.84). Catalysed by STE24 endopeptidase: ZMPSTE24 (101923920).
- Protein C-terminal S-farnesyl-L-cysteine => Protein C-terminal S-farnesyl-L-cysteine methyl ester. S-Adenosyl-L-methionine + Protein C-terminal S-farnesyl-L-cysteine <=> S-Adenosyl-L-homocysteine + Protein C-terminal S-farnesyl-L-cysteine methyl ester (R04496, EC 2.1.1.100). Catalysed by protein-S-isoprenylcysteine O-methyltransferase: ICMT (101917928).
- Farnesylcysteine => 2-trans,6-trans-Farnesal. Farnesylcysteine + Oxygen + H2O <=> 2-trans,6-trans-Farnesal + L-Cysteine + Hydrogen peroxide (R09562, EC 1.8.3.5, 1.8.3.6). Catalysed by prenylcysteine oxidase / farnesylcysteine lyase: PCYOX1 (101917041), PCYOX1L (101924036).

Modules complete in this genome:
- C10-C20 isoprenoid biosynthesis, non-plant eukaryotes (M00367)
- C5 isoprenoid biosynthesis, mevalonate pathway (M00095)
